One subsystem of 1852364.3 (emmamglass/ProbioticsAndWomensHealth), a genome-scale metabolic model of Enterococcus timonensis: 19 reactions and 24 genes.
The model file names no subsystems; reactions are grouped by the subsystem or pathway that their identifiers have in BiGG, VMH, KEGG or MetaCyc, so a group may be only a fragment of its pathway.
The model names genes by KEGG entries, such as edu:LIU_03470. These are probably homologs, not this organism's own genes.

reaction | equation | compartment | EC | gene rule | PMID
D-glucuronate aldose-ketose-isomerase | beta-D-Glucuronic acid <-> D-Fructuronate | cytosol | 5.3.1.12 | edu:LIU_03470 | -
D-Mannonate:NAD+ 5-oxidoreductase | D-Mannonate + NAD <-> NADH + H+ + D-Fructuronate | cytosol | 1.1.1.57 | efau:EFAU085_01579 | -
D-Galacturonate aldose-ketose-isomerase | galacturonate <-> D-Tagaturonate | cytosol | 5.3.1.12 | edu:LIU_03470 | -
D-Altronate:NAD+ 3-oxidoreductase | D-Altronate + NAD <-> NADH + H+ + D-Tagaturonate | cytosol | 1.1.1.58 | paen:P40081_25140 or sbu:SpiBuddy_3010 | -
D-mannonate hydro-lyase | D-Mannonate -> H2O + 2-keto-3-deoxygluconate | cytosol | 4.2.1.8 | ega:AL523_01160 | -
2-Dehydro-3-deoxy-D-gluconate:NAD+ 5-oxidoreductase | NAD + 2-keto-3-deoxygluconate <-> 2,5-Diketo-3-deoxy-D-gluconate + NADH + H+ | cytosol | 1.1.1.125, 1.1.1.127 | pbv:AR543_21365 or tap:GZ22_12540 | -
5-Dehydro-4-deoxy-D-glucuronate ketol-isomerase | 5-Dehydro-4-deoxy-D-glucuronate <-> 2,5-Diketo-3-deoxy-D-gluconate | cytosol | 5.3.1.17 | edu:LIU_00205 | -
ATP:D-ribulose 5-phosphotransferase | alpha-D-Ribulose + ATP <-> ADP + H+ + D-Ribulose5-phosphate | cytosol | 2.7.1.16 | lpl:lp_3556 | -
Atp:L-Xylulose 1-Phosphotransferase | L-Lyxulose + ATP <-> L-Xylulose 1-phosphate + ADP + H+ | cytosol | 2.7.1.5 | vcp:H9L18_11335 or mpx:MPD5_0364 | -
L-Xylulose 1-Phosphate Glycolaldehyde-Lyase (Glycerone-Phosphate-Forming) | L-Xylulose 1-phosphate <-> Glycerone-phosphate + Glycolaldehyde | cytosol | 4.1.2.19 | eft:M395_01175 | -
D-Altronate Hydro-Lyase (2-Dehydro-3-Deoxy-D-Gluconate-Forming) | D-Altronate -> H2O + 2-keto-3-deoxygluconate | cytosol | 4.2.1.7 | pbd:PBOR_25100 | -
GALU | UTP + Glucose-1-phosphate <-> PPi + UDP-glucose | cytosol | 2.7.7.9 | ega:AL523_15130 or ess:ATZ33_01685 | -
D-xylose aldose-ketose-isomerase | alpha-D-Xylose <-> D-Lyxulose | cytosol | 5.3.1.5 | efl:EF62_0928 | -
Xylulokinase | ATP + D-Lyxulose <-> ADP + H+ + D-Xylulose5-phosphate | cytosol | 2.7.1.17 | jpo:G7058_09320 | -
L-ribulose-5-phosphate 4-epimerase | L-ribulose-5-phosphate <-> D-Xylulose5-phosphate | cytosol | 5.1.3.4 | emu:EMQU_1839 | -
D-xylose:NADP+ 1-oxidoreductase | beta-D-Xylose + NADP <-> D-Xylonolactone + NADPH + H+ | cytosol | 1.1.1.179 | ppy:PPE_00921 | -
L-Arabinose aldose-ketose-isomerase | alpha-L-Arabinose <-> L-Ribulose | cytosol | 5.3.1.4 | crn:CAR_c02880 | -
ATP:L-ribulose 5-phosphotransferase | L-Ribulose + ATP <-> L-ribulose-5-phosphate + ADP + H+ | cytosol | 2.7.1.16 | lpl:lp_3556 | -
Ribulose Phosphate 3 Epimerase | L-ribulose-5-phosphate <-> L-Xylulose 5-phosphate | cytosol | 5.-.-.-, 5.1.3.1, 5.1.3.22 | src:M271_39285 or tsh:Tsac_0159 or cthd:CDO33_00170 or pdh:B9T62_05870 | -

Genes: edu:LIU_03470, ega:AL523_01160, src:M271_39285, tsh:Tsac_0159, cthd:CDO33_00170, pdh:B9T62_05870, lpl:lp_3556, efau:EFAU085_01579, paen:P40081_25140, sbu:SpiBuddy_3010, vcp:H9L18_11335, mpx:MPD5_0364, pbd:PBOR_25100, ega:AL523_15130, ess:ATZ33_01685, efl:EF62_0928, pbv:AR543_21365, tap:GZ22_12540, ppy:PPE_00921, edu:LIU_00205, eft:M395_01175, jpo:G7058_09320, crn:CAR_c02880, emu:EMQU_1839

Subsystem: Pentose and glucuronate interconversions